Sesquiterpenoid and triterpenoid biosynthesis - Bradyrhizobium roseum
KEGG pathway bros00909
Organism: Bradyrhizobium roseum (Prokaryotes > Bacteria > Alphaproteobacteria > Bradyrhizobium)
Genes are placed on KEGG's reference pathway by orthology. The organism may not use every step.
Only part of this genome's gene assignments is listed here.
Class: Metabolism > Metabolism of terpenoids and polyketides

Sesquiterpenoids (C15 terpenoids) are a group of terpenoids consisting of three isoprene units. They are derive from farnesyl diphosphate (FPP) and can be cyclized to produce various skeletal structures. Sesquiterpenoid biosynthesis begins with the loss of diphosphate from FPP under the action of sesquiterpene synthesis enzymes, generating an allylic cation that is highly susceptible to intramolecular attacks. Cyclization of the farnesyl cation may take place onto either of the remaining double bonds with the result that 6-, 10-, or 11-membered rings may be formed. Many sesquiterpenoids have been isolated from plants, fungi, marine organisms, and Streptomyces species. This map shows a few examples of acyclic and cyclic sesquiterpenoids.

Reactions:
  Squalene <=> Diploptene (R07322, EC 5.4.99.17). Catalysed by squalene-hopene/tetraprenyl-beta-curcumene cyclase: shc (QUH67_11930).
  Squalene => Diplopterol. Squalene + H2O <=> Diplopterol (R07323, EC 4.2.1.129). Catalysed by squalene-hopene/tetraprenyl-beta-curcumene cyclase: shc.
